Methylamine degradation in Kytococcus sedentarius DSM 20547

Class: One-carbon metabolism. Proteins placed by automatic annotation (unreviewed entries).

Other members. Genes: Ksed_16960 (C7NIS3)
